Glycolysis in Mycolicibacterium chubuense

Class: Carbohydrate degradation. Proteins placed by automatic annotation (unreviewed entries).

Sub-pathway: D-glyceraldehyde 3-phosphate and glycerone phosphate from D-glucose
Step 2 of 4: glucose-6-phosphate isomerase (EC 5.3.1.9). Genes: pgi (MCHUDSM44219_04062, A0A0J6VX89)
  alpha-D-glucose 6-phosphate = beta-D-fructose 6-phosphate [RHEA:11816]
Step 3 of 4: 6-phosphofructokinase (EC 2.7.1.11); tagatose-6-phosphate kinase (EC 2.7.1.144). Genes: pfkA (MCHUDSM44219_02056, A0A0J6WCQ9)
  beta-D-fructose 6-phosphate + ATP = beta-D-fructose 1,6-bisphosphate + ADP + H(+) [RHEA:16109]
  D-tagatofuranose 6-phosphate + ATP = D-tagatofuranose 1,6-bisphosphate + ADP + H(+) [RHEA:12420]
Step 4 of 4: fructose-bisphosphate aldolase (EC 4.1.2.13). Genes: fba (MCHUDSM44219_02953, A0A0J6W840)
  beta-D-fructose 1,6-bisphosphate = D-glyceraldehyde 3-phosphate + dihydroxyacetone phosphate [RHEA:14729]

Sub-pathway: D-glyceraldehyde 3-phosphate from glycerone phosphate
Step 1 of 1: triose-phosphate isomerase (EC 5.3.1.1). Genes: tpiA (MCHUDSM44219_01811, A0A0J6WHD9)
  D-glyceraldehyde 3-phosphate = dihydroxyacetone phosphate [RHEA:18585]

Sub-pathway: pyruvate from D-glyceraldehyde 3-phosphate
Step 2 of 5: phosphoglycerate kinase (EC 2.7.2.3). Genes: pgk (MCHUDSM44219_01810, A0A0J6WIA0)
  (2R)-3-phosphoglycerate + ATP = (2R)-3-phospho-glyceroyl phosphate + ADP [RHEA:14801]
Step 3 of 5: phosphoglycerate mutase (2,3-diphosphoglycerate-dependent) (EC 5.4.2.11); phosphoglycerate mutase (2,3-diphosphoglycerate-independent) (EC 5.4.2.12). Genes: gpmA (MCHUDSM44219_02753, A0A0J6Z3I9)
  (2R)-2-phosphoglycerate = (2R)-3-phosphoglycerate [RHEA:15901]
Step 4 of 5: phosphopyruvate hydratase (EC 4.2.1.11). Genes: eno (MCHUDSM44219_03961, A0A0J6VWN7)
  (2R)-2-phosphoglycerate = phosphoenolpyruvate + H2O [RHEA:10164]
Step 5 of 5: pyruvate kinase (EC 2.7.1.40). Genes: pyk_2 (MCHUDSM44219_01930, A0A0J6WIP4)
  pyruvate + ATP = phosphoenolpyruvate + ADP + H(+) [RHEA:18157]

Not placed at a step:
Other members. Genes: fda (MCHUDSM44219_05678, A0A0J6VA19), pyk_1 (MCHUDSM44219_00495, A0A0J6WMN1)
